Viral life cycle - HIV-1 - Methylotenera mobilis
KEGG pathway mmb03250
Organism: Methylotenera mobilis (Prokaryotes > Bacteria > Betaproteobacteria > Methylotenera)
Genes are placed on KEGG's reference pathway by orthology. The organism may not use every step.
Class: Genetic Information Processing > Information processing in viruses

## Genes
Mmol_0508: peptidyl-prolyl cis-trans isomerase cyclophilin type [K03767; EC 5.2.1.8]
